Nicotinate and nicotinamide metabolism - Chryseobacterium camelliae
KEGG pathway ccab00760
Organism: Chryseobacterium camelliae (Prokaryotes > Bacteria > Bacteroidota > Chryseobacterium)
Projected from a reference pathway through KEGG orthologs, so not all of it need apply to this organism.
Class: Metabolism > Metabolism of cofactors and vitamins

NAD biosynthesis, aspartate => quinolinate => NAD (module M00115, complete in this genome):
Step 1: L-Aspartate => Iminoaspartate. L-Aspartate + Oxygen <=> Iminoaspartate + Hydrogen peroxide (R00481, EC 1.4.3.16). Catalysed by L-aspartate oxidase: nadB (PFY12_10750).
Step 2: Iminoaspartate => Quinolinate. Quinolinate + 2 H2O + Orthophosphate <=> Iminoaspartate + Glycerone phosphate (R04292, EC 2.5.1.72). Catalysed by quinolinate synthase: nadA (PFY12_06295).
Step 3: Quinolinate => Nicotinate D-ribonucleotide. Nicotinate D-ribonucleotide + Diphosphate + CO2 <=> Quinolinate + 5-Phospho-alpha-D-ribose 1-diphosphate (R03348, EC 2.4.2.19). Catalysed by nicotinate-nucleotide pyrophosphorylase (carboxylating): nadC (PFY12_10740).
Step 4: Nicotinate D-ribonucleotide <=> Deamino-NAD+. ATP + Nicotinate D-ribonucleotide <=> Diphosphate + Deamino-NAD+ (R03005, EC 2.7.7.18). Catalysed by nicotinate-nucleotide adenylyltransferase: nadD (PFY12_11425).
Step 5: Deamino-NAD+ => NAD+. ATP + Deamino-NAD+ + Ammonia <=> AMP + Diphosphate + NAD+ (R00189, EC 6.3.1.5). Catalysed by NAD+ synthase: nadE (PFY12_04920).

Further reactions:
- Succinate semialdehyde => Succinate. Succinate semialdehyde + NAD+ + H2O <=> Succinate + NADH + H+ (R00713, EC 1.2.1.16). Catalysed by succinate-semialdehyde dehydrogenase / glutarate-semialdehyde dehydrogenase: PFY12_07115.
- Succinate semialdehyde => Succinate. Succinate semialdehyde + NADP+ + H2O <=> Succinate + NADPH + H+ (R00714, EC 1.2.1.16, 1.2.1.79). Catalysed by succinate-semialdehyde dehydrogenase / glutarate-semialdehyde dehydrogenase: PFY12_07115.
- Nicotinate D-ribonucleotide <=> Nicotinate. Nicotinate D-ribonucleotide + Diphosphate + ADP + Orthophosphate <=> Nicotinate + 5-Phospho-alpha-D-ribose 1-diphosphate + ATP + H2O + H+ (R01724, EC 6.3.4.21). Catalysed by nicotinate phosphoribosyltransferase: pncB (PFY12_11190).
- Nicotinate D-ribonucleotide => Nicotinate D-ribonucleoside. Nicotinate D-ribonucleotide + H2O <=> Nicotinate D-ribonucleoside + Orthophosphate (R03346, EC 3.1.3.5). Catalysed by 5'-nucleotidase: PFY12_12950; 5'/3'-nucleotidase: surE (PFY12_09515).
- Nicotinate D-ribonucleoside <=> Nicotinate. Nicotinate D-ribonucleoside + Orthophosphate <=> Nicotinate + alpha-D-Ribose 1-phosphate + H+ (R02295, EC 2.4.2.1). Catalysed by purine-nucleoside phosphorylase: PFY12_06855; purine-nucleoside phosphorylase: deoD (PFY12_12720).
- Nicotinamide => Nicotinate. Nicotinamide + H2O <=> Nicotinate + Ammonia (R01268, EC 3.5.1.19). Catalysed by nicotinamidase/pyrazinamidase: pncA (PFY12_02080).
- Nicotinamide D-ribonucleotide <=> NAD+. ATP + Nicotinamide D-ribonucleotide <=> Diphosphate + NAD+ (R00137, EC 2.7.7.18). Catalysed by nicotinate-nucleotide adenylyltransferase: nadD.
- NAD+ => NADP+. ATP + NAD+ <=> ADP + NADP+ (R00104, EC 2.7.1.23). Catalysed by NAD+ kinase: PFY12_09785.
- NAD+ => Nicotinamide. NAD+ + Histone N6-acetyl-L-lysine + H2O <=> Nicotinamide + Histone-L-lysine + O-Acetyl-ADP-ribose + H+ (R10633, EC 2.3.1.286). Catalysed by NAD-dependent protein deacetylase/lipoamidase: PFY12_09325.
- NAD+ => Nicotinamide. NAD+ + Protein N6-acetyl-L-lysine + H2O <=> Nicotinamide + Protein lysine + O-Acetyl-ADP-ribose + H+ (R10634, EC 2.3.1.286). Catalysed by NAD-dependent protein deacetylase/lipoamidase: PFY12_09325.
- Nicotinamide D-ribonucleotide => Nicotinamide-beta-riboside. Nicotinamide D-ribonucleotide + H2O <=> Nicotinamide-beta-riboside + Orthophosphate (R02323, EC 3.1.3.5). Catalysed by 5'-nucleotidase: PFY12_12950; 5'/3'-nucleotidase: surE.
- Nicotinamide-beta-riboside <=> Nicotinamide. Nicotinamide-beta-riboside + Orthophosphate <=> Nicotinamide + alpha-D-Ribose 1-phosphate (R02294, EC 2.4.2.1). Catalysed by purine-nucleoside phosphorylase: PFY12_06855; purine-nucleoside phosphorylase: deoD.

Modules complete in this genome:
- NAD biosynthesis, aspartate => quinolinate => NAD (M00115)
